Organism: Dicaeum eximium. Proteins placed by automatic annotation (unreviewed entries).

Member: Delta(14)-sterol reductase (EC 1.3.1.70). Genes: Lbr (DICEXI_R01434, A0A7K9KEC1)
  4,4-dimethyl-5alpha-cholesta-8,24-dien-3beta-ol + NADP(+) = 4,4-dimethyl-5alpha-cholesta-8,14,24-trien-3beta-ol + NADPH + H(+) [RHEA:18561]
  4,4-dimethyl-8,14-cholestadien-3beta-ol + NADPH + H(+) = 4,4-dimethyl-5alpha-cholest-8-en-3beta-ol + NADP(+) [RHEA:46812]
  5alpha-cholest-8,14-dien-3beta-ol + NADPH + H(+) = 5alpha-cholest-8-en-3beta-ol + NADP(+) [RHEA:46456]
Member: diphosphomevalonate decarboxylase (EC 4.1.1.33). Genes: Mvd (DICEXI_R11078, A0A7K9JJV2)
  (R)-5-diphosphomevalonate + ATP = isopentenyl diphosphate + ADP + CO2 + phosphate [RHEA:23732]
Member: 7-dehydrocholesterol reductase (EC 1.3.1.21). Genes: Dhcr7 (DICEXI_R02542, A0A7K9K8N2)
  cholesterol + NADP(+) = 7-dehydrocholesterol + NADPH + H(+) [RHEA:23984]
  7-dehydrodesmosterol + NADPH + H(+) = desmosterol + NADP(+) [RHEA:46740]

Pathway: cholesterol biosynthesis (steroid biosynthesis) in Dicaeum eximium.
